Tetrahydrofolate biosynthesis in Chloroflexus aurantiacus J-10-fl

Class: Cofactor biosynthesis. Proteins placed by automatic annotation (unreviewed entries).

Sub-pathway: 2-amino-4-hydroxy-6-hydroxymethyl-7,8-dihydropteridine diphosphate from 7,8-dihydroneopterin triphosphate
Step 3 of 4: dihydroneopterin aldolase (EC 4.1.2.25). Genes: Caur_0156 (A9WC17)
  7,8-dihydroneopterin = 6-hydroxymethyl-7,8-dihydropterin + glycolaldehyde [RHEA:10540]
